Organism: Brachypodium distachyon
Source: MapMan bin assignment (PLAZA 5.0)

Movement (5):
LOC100821998, LOC100835301, LOC100833096, LOC100828507, LOC100845552

Tobamovirus multiplication (7):
LOC100826269, Bradi3g33915, LOC100841134, LOC100829638, LOC100824718, LOC100824715, LOC100826775

Infection (3):
LOC100827548 LOC100827556 LOC100842554

MapMan bin: External stimuli response > virus
Identifier: 26.11
Parent bin: External stimuli response
Child terms with annotated genes: External stimuli response > virus > virus movement (5); External stimuli response > virus > tobamovirus multiplication (7); External stimuli response > virus > virus infection (3)
